L-valine biosynthesis in Microbacterium halimionae

Class: Amino-acid biosynthesis. Proteins placed by automatic annotation (unreviewed entries).

Sub-pathway: L-valine from pyruvate
Step 1 of 4: acetolactate synthase (EC 2.2.1.6). Genes: FHX48_002496 (A0A7W3JQX3), FHX48_002497 (A0A7W3JR68)
  2 pyruvate + H(+) = (2S)-2-acetolactate + CO2 [RHEA:25249]
Step 2 of 4: ketol-acid reductoisomerase (NADP(+)) (EC 1.1.1.86); ketol-acid reductoisomerase [NAD(P)(+)] (EC 1.1.1.383). Genes: ilvC (FHX48_002498, A0A7W3JQX9)
  (2R)-2,3-dihydroxy-3-methylbutanoate + NADP(+) = (2S)-2-acetolactate + NADPH + H(+) [RHEA:22068]
  (2R,3R)-2,3-dihydroxy-3-methylpentanoate + NADP(+) = (S)-2-ethyl-2-hydroxy-3-oxobutanoate + NADPH + H(+) [RHEA:13493]
Step 3 of 4: dihydroxy-acid dehydratase (EC 4.2.1.9). Genes: ilvD (FHX48_002495, A0A7W3JR19)
  (2R,3R)-2,3-dihydroxy-3-methylpentanoate = (S)-3-methyl-2-oxopentanoate + H2O [RHEA:27694]
  (2R)-2,3-dihydroxy-3-methylbutanoate = 3-methyl-2-oxobutanoate + H2O [RHEA:24809]
Step 4 of 4: branched-chain-amino-acid transaminase (EC 2.6.1.42). Genes: FHX48_002506 (A0A7W3PMX3)
  L-isoleucine + 2-oxoglutarate = (S)-3-methyl-2-oxopentanoate + L-glutamate [RHEA:24801]
  L-leucine + 2-oxoglutarate = 4-methyl-2-oxopentanoate + L-glutamate [RHEA:18321]
  L-valine + 2-oxoglutarate = 3-methyl-2-oxobutanoate + L-glutamate [RHEA:24813]
